# Phenylalanine, tyrosine and tryptophan biosynthesis - Gilvimarinus japonicus
KEGG pathway gjp00400
Organism: Gilvimarinus japonicus (Prokaryotes > Bacteria > other Gammaproteobacteria > Gilvimarinus)
Derived from the reference map by orthology, which does not show that the pathway is active here.
Only part of this genome's gene assignments is listed here.
Class: Metabolism > Amino acid metabolism

Shikimate pathway, phosphoenolpyruvate + erythrose-4P => chorismate (module M00022, complete in this genome):
(1) Phosphoenolpyruvate + D-Erythrose 4-phosphate => 2-Dehydro-3-deoxy-D-arabino-heptonate 7-phosphate. Phosphoenolpyruvate + D-Erythrose 4-phosphate + H2O <=> 2-Dehydro-3-deoxy-D-arabino-heptonate 7-phosphate + Orthophosphate (R01826, EC 2.5.1.54). Catalysed by 3-deoxy-7-phosphoheptulonate synthase: R50076_19320.
(2) 2-Dehydro-3-deoxy-D-arabino-heptonate 7-phosphate => 3-Dehydroquinate. 2-Dehydro-3-deoxy-D-arabino-heptonate 7-phosphate <=> 3-Dehydroquinate + Orthophosphate (R03083, EC 4.2.3.4). Catalysed by 3-dehydroquinate synthase: aroB_1 (R50076_11800), R50076_27770, aroB_2 (R50076_29630).
(3) 3-Dehydroquinate <=> 3-Dehydroshikimate. 3-Dehydroquinate <=> 3-Dehydroshikimate + H2O (R03084, EC 4.2.1.10). Catalysed by 3-dehydroquinate dehydratase II: aroQ (R50076_08170).
(4) 3-Dehydroshikimate <=> Shikimate. Shikimate + NADP+ <=> 3-Dehydroshikimate + NADPH + H+ (R02413, EC 1.1.1.25). Catalysed by shikimate dehydrogenase: aroE (R50076_00410).
(5) Shikimate => Shikimate 3-phosphate. Reaction R02412.
(6) Shikimate 3-phosphate <=> 5-O-(1-Carboxyvinyl)-3-phosphoshikimate. Phosphoenolpyruvate + Shikimate 3-phosphate <=> Orthophosphate + 5-O-(1-Carboxyvinyl)-3-phosphoshikimate (R03460, EC 2.5.1.19). Catalysed by 3-phosphoshikimate 1-carboxyvinyltransferase: aroA (R50076_22030).
(7) 5-O-(1-Carboxyvinyl)-3-phosphoshikimate => Chorismate. 5-O-(1-Carboxyvinyl)-3-phosphoshikimate <=> Chorismate + Orthophosphate (R01714, EC 4.2.3.5). Catalysed by chorismate synthase: aroC (R50076_14330).

Tryptophan biosynthesis, chorismate => tryptophan (module M00023, complete in this genome):
(1) Chorismate => Anthranilate. Chorismate + Ammonia <=> Anthranilate + Pyruvate + H2O (R00985, EC 4.1.3.27). Catalysed by anthranilate synthase component I: trpE (R50076_20190); anthranilate synthase component II: R50076_20180. Alternatively: Chorismate + L-Glutamine <=> Anthranilate + Pyruvate + L-Glutamate (R00986, EC 4.1.3.27). Catalysed by anthranilate synthase component I: trpE; anthranilate synthase component II: R50076_20180.
(2) Anthranilate <=> N-(5-Phospho-D-ribosyl)anthranilate. Reaction R01073.
(3) N-(5-Phospho-D-ribosyl)anthranilate <=> 1-(2-Carboxyphenylamino)-1-deoxy-D-ribulose 5-phosphate. Reaction R03509.
(4) 1-(2-Carboxyphenylamino)-1-deoxy-D-ribulose 5-phosphate <=> Indoleglycerol phosphate. 1-(2-Carboxyphenylamino)-1-deoxy-D-ribulose 5-phosphate <=> Indoleglycerol phosphate + CO2 + H2O (R03508, EC 4.1.1.48). Catalysed by indole-3-glycerol phosphate synthase: trpC (R50076_26380).
(5) Indoleglycerol phosphate <=> L-Tryptophan. L-Serine + Indoleglycerol phosphate <=> L-Tryptophan + D-Glyceraldehyde 3-phosphate + H2O (R02722, EC 4.2.1.20). Catalysed by tryptophan synthase alpha chain: trpA (R50076_14510).

Further reactions:
Chorismate <=> Prephenate (R01715, EC 5.4.99.5). Catalysed by chorismate mutase / prephenate dehydratase: pheA (R50076_17340).
Prephenate => Phenylpyruvate. Prephenate <=> Phenylpyruvate + H2O + CO2 (R01373, EC 4.2.1.51). Catalysed by chorismate mutase / prephenate dehydratase: pheA.
Phenylpyruvate <=> L-Phenylalanine. L-Phenylalanine + 2-Oxoglutarate <=> Phenylpyruvate + L-Glutamate (R00694, EC 2.6.1.9). Catalysed by histidinol-phosphate aminotransferase: hisC (R50076_26830).
3-(4-Hydroxyphenyl)pyruvate <=> L-Tyrosine. L-Tyrosine + 2-Oxoglutarate <=> 3-(4-Hydroxyphenyl)pyruvate + L-Glutamate (R00734, EC 2.6.1.9). Catalysed by histidinol-phosphate aminotransferase: hisC.
L-Arogenate => L-Phenylalanine. L-Arogenate <=> L-Phenylalanine + H2O + CO2 (R00691, EC 4.2.1.51). Catalysed by chorismate mutase / prephenate dehydratase: pheA.
Indoleglycerol phosphate <=> Indole. Indoleglycerol phosphate <=> Indole + D-Glyceraldehyde 3-phosphate (R02340, EC 4.2.1.20). Catalysed by tryptophan synthase alpha chain: trpA.
Indole => L-Tryptophan. L-Serine + Indole <=> L-Tryptophan + H2O (R00674, EC 4.2.1.20). Catalysed by tryptophan synthase alpha chain: trpA.

Modules complete in this genome:
Shikimate pathway, phosphoenolpyruvate + erythrose-4P => chorismate (M00022)
Tryptophan biosynthesis, chorismate => tryptophan (M00023)
